artemether pharmacokinetics pathway
Pan paniscus, Rat Genome Database Pathway Ontology annotations

The pathway of processing - absorption, distribution, metabolism or elimination - of artemether. Genetic variations can result in changes in the availability of the drug.

Identifier: PW:0002356
Parent terms: is a artemether drug pathway
Evidence codes: ISO sequence orthology

Genes annotated directly (2):
- CYP3A5 (cytochrome P450 family 3 subfamily A member 5): ISO from SMPDB
- CYP3A4 (cytochrome P450 family 3 subfamily A member 4): ISO from SMPDB
